A KEGG organism pathway
Organism: Pseudomonas vesperimontis (Prokaryotes > Bacteria > other Gammaproteobacteria > Pseudomonas)
Derived from the reference map by orthology, which does not show that the pathway is active here.
Only part of this genome's gene assignments is listed here.

[Reactions]
1D-myo-Inositol 3-phosphate => myo-Inositol. 1D-myo-Inositol 3-phosphate + H2O <=> myo-Inositol + Orthophosphate (R01187, EC 3.1.3.25). Catalysed by myo-inositol-1(or 4)-monophosphatase: suhB (WOB24_13535).
Inositol 1-phosphate => myo-Inositol. Inositol 1-phosphate + H2O <=> myo-Inositol + Orthophosphate (R01185, EC 3.1.3.25). Catalysed by myo-inositol-1(or 4)-monophosphatase: suhB.
myo-Inositol 4-phosphate => myo-Inositol. myo-Inositol 4-phosphate + H2O <=> myo-Inositol + Orthophosphate (R01186, EC 3.1.3.25). Catalysed by myo-inositol-1(or 4)-monophosphatase: suhB.

The pathway described above: Inositol phosphate metabolism - Pseudomonas vesperimontis
KEGG pathway pvq00562
Class: Metabolism > Carbohydrate metabolism
